MapMan bin: Multi-process regulation > SnRK1-kinase regulatory system > SnRK1 protein kinase complex > regulatory subunit betagamma
Species: Asparagus officinalis
Database: MapMan bin assignment (PLAZA 5.0)
Identifier: 27.3.1.4
Parent bin: Multi-process regulation > SnRK1-kinase regulatory system > SnRK1 protein kinase complex

Genes assigned to this bin (3):
- evm.TU.AsparagusV1_02.2103.V1.1
- evm.TU.AsparagusV1_08.3133.V1.1
- evm.TU.AsparagusV1_09.1518.V1.1
